NDP: predicted functional interactions
Reactome functional interaction network. Organism: Homo sapiens.

NDP has a predicted functional interaction (classifier score) with LRP5 (0.91).